3,4-dihydroxybenzoate biosynthesis in Leifsonia shinshuensis

Class: Aromatic compound metabolism. Proteins placed by automatic annotation (unreviewed entries).

Sub-pathway: 3,4-dihydroxybenzoate from 3-dehydroquinate
Step 2 of 2: 3-dehydroshikimate dehydratase (EC 4.2.1.118). Genes: HNR13_001339 (A0A853CRL7)
  3-dehydroshikimate = 3,4-dihydroxybenzoate + H2O [RHEA:24848]
